TRNA-queuosine biosynthesis in Deferribacter autotrophicus

Class: tRNA modification. Proteins placed by automatic annotation (unreviewed entries).

Member: tRNA-guanosine(34) preQ1 transglycosylase (EC 2.4.2.29). Genes: tgt (FHQ18_05860, A0A5A8F4Y1)
  7-aminomethyl-7-carbaguanine + guanosine(34) in tRNA = 7-aminomethyl-7-carbaguanosine(34) in tRNA + guanine [RHEA:24104]
Member: S-adenosylmethionine:tRNA ribosyltransferase-isomerase (EC 2.4.99.17). Genes: queA (FHQ18_05865, A0A5A8F8D4)
  7-aminomethyl-7-carbaguanosine(34) in tRNA + S-adenosyl-L-methionine = epoxyqueuosine(34) in tRNA + adenine + L-methionine + 2 H(+) [RHEA:32155]
Member: epoxyqueuosine reductase (EC 1.17.99.6). Genes: queH (FHQ18_07385, A0A5A8F4J9)
  epoxyqueuosine(34) in tRNA + AH2 = queuosine(34) in tRNA + A + H2O [RHEA:32159]
